Organism: Scrofimicrobium canadense. Proteins placed by automatic annotation (unreviewed entries).

Other members. Genes: efp (FYJ24_03900, A0A6N7VQ88)

Pathway: polypeptide chain elongation (protein biosynthesis) in Scrofimicrobium canadense.
